AGORA2 Rothia mucilaginosa M508: Alanine and aspartate metabolism
Organism: Rothia mucilaginosa M508
7 reactions and 6 genes.

1. Alanine Racemase (ALAR), EC 5.1.1.1
   L-alanine <-> D-alanine  (cytosol)
   Genes: 563033.4.494.peg
   Rhea 20252; KEGG R00401; MetaNetX MNXR95693

2. D-alanine--D-alanine ligase (EC 6.3.2.4) (ALAALA)
   2 D-alanine + ATP -> ADP + D-Alanyl-D-alanine + proton + hydrogenphosphate  (cytosol)
   MetaNetX MNXR614

3. Argininosuccinate Lyase (ARGSL), EC 4.3.2.1
   N(omega)-(L-Arginino)succinate <-> L-arginine + Fumarate  (cytosol)
   Genes: 563033.4.218_25.peg
   Rhea 24023; KEGG R01086; MetaNetX MNXR95948

4. N-Acetyl-L-Aspartate Amidohydrolase (NACASPAH), EC 3.5.1.15
   N-acetyl-L-aspartate(2-) + Water -> Acetate + L-aspartate  (cytosol)
   Genes: HMPREF0737_RS05920
   MetaNetX MNXR101806

5. L Aspartate ammonia ligase ADP forming (ASPNH4L)
   L-aspartate + ATP + Ammonium <-> ADP + L-asparagine + proton + hydrogenphosphate  (cytosol)
   Genes: WP_005506997.1
   MetaNetX MNXR93660

6. L-Asparagine Amidohydrolase / Cyanoamino Acid Metabolism / Nitrogen Metabolism Ec:3.5.1.1 Ec:3.5.1.38 (r0127)
   L-asparagine + Water -> L-aspartate + Ammonium  (cytosol)
   Genes: 563033.4.188_15.peg
   MetaNetX MNXR81754

7. Aspartate Transaminase (ASPTA), EC 2.6.1.1
   2-Oxoglutarate + L-aspartate <-> L-glutamate + Oxaloacetate  (cytosol)
   Genes: 563033.4.405.peg
   Rhea 21827; KEGG R00355; MetaNetX MNXR96079